Chlorella Ohadii GEM (fayazsoleymani/c_ohadii_GEM): epoxysqualene biosynthesis
Organism: Chlorella ohadii
3 reactions and 2 genes.
The model file names no subsystems; reactions are grouped by the subsystem or pathway that their identifiers have in BiGG, VMH, KEGG or MetaCyc, so a group may be only a fragment of its pathway.

- 2 (2E,6E)-farnesyl diphosphate [endoplasmicReticulum] + 1.3188e-05 prot_KAI7840509.1 [0] => presqualene diphosphate [endoplasmicReticulum] + diphosphate [endoplasmicReticulum]. farnesyl-diphosphate:farnesyl-diphosphate farnesyltransferase;squalene synthase;presqualene diphosphate synthase (EC 2.5.1.103), encoded by KAI7843282.1.
- presqualene diphosphate [endoplasmicReticulum] + H+ [endoplasmicReticulum] + NADH-P-OR-NOP [endoplasmicReticulum] + 4.05096e-05 prot_KAI7839863.1 [0] => squalene [endoplasmicReticulum] + diphosphate [endoplasmicReticulum] + NAD-P-OR-NOP [endoplasmicReticulum]. presqualene diphosphate:farnesyl-diphosphate farnesyltransferase, encoded by KAI7843282.1.
- squalene [endoplasmicReticulum] + oxygen [endoplasmicReticulum] + Red-NADPH-Hemoprotein-Reductases [endoplasmicReticulum] + 3.69664e-05 prot_KAI7845688.1 [0] => (3S)-2,3-epoxy-2,3-dihydrosqualene [endoplasmicReticulum] + H2O [endoplasmicReticulum] + Ox-NADPH-Hemoprotein-Reductases [endoplasmicReticulum]. squalene,NADPH:oxygen oxidoreductase (2,3-epoxidizing);squalene epoxidase;squalene monooxygenase;squalene,hydrogen-donor:oxygen oxidoreductase (2,3-epoxidizing) (EC 1.14.14.17), encoded by KAI7841041.1.